L-alanine degradation via transaminase pathway in Dichomitus squalens

Class: Amino-acid degradation. Proteins placed by automatic annotation (unreviewed entries).

Other members. Genes: BD310DRAFT_1038232 (A0A4Q9PY98)
